A KEGG organism pathway
Organism: Parabacteroides faecis (Prokaryotes > Bacteria > Bacteroidota > Parabacteroides)
Derived from the reference map by orthology, which does not show that the pathway is active here.

[Reaction sequence 1]
(1) L-Valine <=> 3-Methyl-2-oxobutanoic acid. L-Valine + 2-Oxoglutarate <=> 3-Methyl-2-oxobutanoic acid + L-Glutamate (R01214, EC 2.6.1.42). Catalysed by branched-chain amino acid aminotransferase: NXY11_11555.
(2) 3-Methyl-2-oxobutanoic acid => 2-Dehydropantoate. 5,10-Methylenetetrahydrofolate + 3-Methyl-2-oxobutanoic acid + H2O <=> Tetrahydrofolate + 2-Dehydropantoate (R01226, EC 2.1.2.11). Catalysed by 3-methyl-2-oxobutanoate hydroxymethyltransferase: panB (NXY11_10030).
(3) 2-Dehydropantoate <=> (R)-Pantoate. (R)-Pantoate + NADP+ <=> 2-Dehydropantoate + NADPH + H+ (R02472, EC 1.1.1.169). Catalysed by 2-dehydropantoate 2-reductase: NXY11_04110.
(4) New starting compound: L-Aspartate => beta-Alanine. L-Aspartate <=> beta-Alanine + CO2 (R00489, EC 4.1.1.11). Catalysed by aspartate 1-decarboxylase: NXY11_00250.
(5) (R)-Pantoate + beta-Alanine => Pantothenate. ATP + (R)-Pantoate + beta-Alanine <=> AMP + Diphosphate + Pantothenate (R02473, EC 6.3.2.1). Catalysed by pantoate--beta-alanine ligase: panC (NXY11_00245).

[Reaction sequence 2]
(1) Pantothenate => D-4'-Phosphopantothenate. ATP + Pantothenate <=> ADP + D-4'-Phosphopantothenate (R03018, EC 2.7.1.33). Catalysed by type II pantothenate kinase: coaW (NXY11_08475).
(2) D-4'-Phosphopantothenate => (R)-4'-Phosphopantothenoyl-L-cysteine. CTP + D-4'-Phosphopantothenate + L-Cysteine <=> CMP + Diphosphate + (R)-4'-Phosphopantothenoyl-L-cysteine (R04231, EC 6.3.2.5). Catalysed by phosphopantothenoylcysteine decarboxylase / phosphopantothenate---cysteine ligase: coaBC (NXY11_07515).
(3) (R)-4'-Phosphopantothenoyl-L-cysteine => Pantetheine 4'-phosphate. (R)-4'-Phosphopantothenoyl-L-cysteine <=> Pantetheine 4'-phosphate + CO2 (R03269, EC 4.1.1.36). Catalysed by phosphopantothenoylcysteine decarboxylase / phosphopantothenate---cysteine ligase: coaBC.
(4) Pantetheine 4'-phosphate <=> Dephospho-CoA. ATP + Pantetheine 4'-phosphate <=> Diphosphate + Dephospho-CoA (R03035, EC 2.7.7.3). Catalysed by pantetheine-phosphate adenylyltransferase: coaD (NXY11_22620).
(5) Dephospho-CoA => CoA. ATP + Dephospho-CoA <=> ADP + CoA (R00130, EC 2.7.1.24). Catalysed by dephospho-CoA kinase: coaE (NXY11_13980).

[Further reactions]
- Pyruvate => (S)-2-Acetolactate. (S)-2-Acetolactate + CO2 <=> 2 Pyruvate (R00226, EC 2.2.1.6). Catalysed by acetolactate synthase I/II/III large subunit: ilvB (NXY11_15555); acetolactate synthase I/III small subunit: ilvN (NXY11_15550).
- (S)-2-Acetolactate => (R)-2,3-Dihydroxy-3-methylbutanoate. (R)-2,3-Dihydroxy-3-methylbutanoate + NADP+ <=> (S)-2-Acetolactate + NADPH + H+ (R04439, EC 1.1.1.86). Catalysed by ketol-acid reductoisomerase: ilvC (NXY11_15540).
- (R)-2,3-Dihydroxy-3-methylbutanoate => 3-Methyl-2-oxobutanoic acid. (R)-2,3-Dihydroxy-3-methylbutanoate <=> 3-Methyl-2-oxobutanoic acid + H2O (R04441, EC 4.2.1.9). Catalysed by dihydroxy-acid dehydratase: NXY11_11655, ilvD (NXY11_15560).
- Pantetheine => Pantetheine 4'-phosphate. ATP + Pantetheine <=> ADP + Pantetheine 4'-phosphate (R02971, EC 2.7.1.33). Catalysed by type II pantothenate kinase: coaW.
- N-((R)-Pantothenoyl)-L-cysteine => (R)-4'-Phosphopantothenoyl-L-cysteine. ATP + N-((R)-Pantothenoyl)-L-cysteine <=> ADP + (R)-4'-Phosphopantothenoyl-L-cysteine (R04391, EC 2.7.1.33). Catalysed by type II pantothenate kinase: coaW.

The pathway described above: Pantothenate and CoA biosynthesis - Parabacteroides faecis
KEGG pathway pfai00770
Class: Metabolism > Metabolism of cofactors and vitamins

[Modules complete in this genome]
- Valine/isoleucine biosynthesis, pyruvate => valine / 2-oxobutanoate => isoleucine (M00019)
- Pantothenate biosynthesis, valine/L-aspartate => pantothenate (M00119)
- Coenzyme A biosynthesis, pantothenate => CoA (M00120)
